# Carbapenem biosynthesis - Rhodococcus qingshengii
KEGG pathway rqi00332
Organism: Rhodococcus qingshengii (Prokaryotes > Bacteria > Actinomycetota > Rhodococcus)
Projected from a reference pathway through KEGG orthologs, so not all of it need apply to this organism.
Class: Metabolism > Biosynthesis of other secondary metabolites

Reactions:
  L-Glutamate => L-Glutamyl 5-phosphate. ATP + L-Glutamate <=> ADP + L-Glutamyl 5-phosphate (R00239, EC 2.7.2.11). Catalysed by glutamate 5-kinase: C1M55_18690.
  L-Glutamyl 5-phosphate => L-Glutamate 5-semialdehyde. L-Glutamate 5-semialdehyde + Orthophosphate + NADP+ <=> L-Glutamyl 5-phosphate + NADPH + H+ (R03313, EC 1.2.1.41). Catalysed by glutamate-5-semialdehyde dehydrogenase: C1M55_18630.
